Organism: Amphiprion percula. Proteins placed by automatic annotation (unreviewed entries).

Sub-pathway: L-asparagine from L-aspartate (L-Gln route)
Step 1 of 1: asparagine synthase (glutamine-hydrolyzing) (EC 6.3.5.4). Genes: ENSAPEG00000006086.1 (A0A3P8SA20)
  L-aspartate + L-glutamine + ATP + H2O = L-asparagine + L-glutamate + AMP + diphosphate + H(+) [RHEA:12228]

Pathway: L-asparagine biosynthesis (amino-acid biosynthesis) in Amphiprion percula.
